# Redox homeostasis > thiol-based redox regulation > peroxiredoxin activities

Organism: Marchantia polymorpha
Source: MapMan bin assignment (PLAZA 5.0)

Redox homeostasis > thiol-based redox regulation > peroxiredoxin activities > typical 2-Cys peroxiredoxin (2-CysPrx) (1):
Mapoly0014s0048

Redox homeostasis > thiol-based redox regulation > peroxiredoxin activities > atypical 2-Cys peroxiredoxin (PrxQ) (1):
- Mapoly0033s0151

Redox homeostasis > thiol-based redox regulation > peroxiredoxin activities > 1-Cys peroxiredoxin (1-CysPrx) (2):
Mapoly0057s0102 Mapoly0042s0090

Redox homeostasis > thiol-based redox regulation > peroxiredoxin activities > type-2 peroxiredoxin (PrxII) (4):
- Mapoly0023s0016
- Mapoly0057s0026
- Mapoly0119s0039
- Mapoly0147s0023

Identifier: 10.4.2
Parent bin: Redox homeostasis > thiol-based redox regulation
Child terms with annotated genes: Redox homeostasis > thiol-based redox regulation > peroxiredoxin activities > typical 2-Cys peroxiredoxin (2-CysPrx) (1); Redox homeostasis > thiol-based redox regulation > peroxiredoxin activities > atypical 2-Cys peroxiredoxin (PrxQ) (1); Redox homeostasis > thiol-based redox regulation > peroxiredoxin activities > 1-Cys peroxiredoxin (1-CysPrx) (2); Redox homeostasis > thiol-based redox regulation > peroxiredoxin activities > type-2 peroxiredoxin (PrxII) (4)
